Pathway: Valine, leucine and isoleucine degradation - Actinobacillus delphinicola
KEGG pathway adp00280
Organism: Actinobacillus delphinicola (Prokaryotes > Bacteria > other Gammaproteobacteria > Actinobacillus)
Derived from the reference map by orthology, which does not show that the pathway is active here.
Class: Metabolism > Amino acid metabolism

Reactions:
Enzyme N6-(dihydrolipoyl)lysine => Enzyme N6-(lipoyl)lysine. Enzyme N6-(dihydrolipoyl)lysine + NAD+ <=> Enzyme N6-(lipoyl)lysine + NADH + H+ (R07618, EC 1.8.1.4). Catalysed by dihydrolipoyl dehydrogenase: lpdA (NCTC12871_01598).
